DNA replication in Novosphingobium piscinae

Class: Genetic information processing. Proteins placed by automatic annotation (unreviewed entries).

Member: ribonucleoside-diphosphate reductase (EC 1.17.4.1). Genes: H7F53_09215 (A0A7X1FYG5), H7F53_09225 (A0A7X1FYG7)
  a 2'-deoxyribonucleoside 5'-diphosphate + [thioredoxin]-disulfide + H2O = a ribonucleoside 5'-diphosphate + [thioredoxin]-dithiol [RHEA:23252]
